One subsystem of EMBL GEMs Synechococcus elongatus PCC 6301, a genome-scale metabolic model of Synechococcus elongatus PCC 6301: 23 reactions and 30 genes.
The model file names no subsystems; reactions are grouped by the subsystem or pathway that their identifiers have in BiGG, VMH, KEGG or MetaCyc, so a group may be only a fragment of its pathway.

reaction | equation | compartment | EC | gene rule | PMID
Calcium (Ca+2) transport out via proton antiport (periplasm) | Calcium [cytosol] + H+ [periplasm] -> H+ [cytosol] + Calcium [periplasm] | several | - | cax [WP_011243784_1] | -
Calcium / sodium antiporter (1:1) | Calcium [cytosol] + Sodium [periplasm] <-> Sodium [cytosol] + Calcium [periplasm] | several | - | PCC6301pg_RS01240 [WP_011377505_1] | -
Chloride transport out via proton antiport (2:1) (periplasm) | H+ [cytosol] + 2 Chloride [periplasm] -> 2 Chloride [cytosol] + H+ [periplasm] | several | - | clcA [WP_011242346_1] or WP_011242608.1 | -
Cobalt (Co+2) transport out via proton antiport (periplasm) | Co2+ [cytosol] + H+ [periplasm] -> H+ [cytosol] + Co2+ [periplasm] | several | - | cdf31 [WP_011244417_1] | -
FMNH2-dependent monooxygenase (methanesulfonate) | Reduced FMN + Methanesulfonate + O2 -> Formaldehyde + FMN + H+ + H2O + Sulfite | cytosol | 1.14.14.5 | - | -
Iron (II) transport via ABC system (periplasm) | ATP [cytosol] + H2O [cytosol] + Fe2+ [periplasm] -> ADP [cytosol] + Fe2+ [cytosol] + H+ [cytosol] + Phosphate [cytosol] | several | - | PCC6301pg_RS03120 [WP_011243236_1] | -
Iron (III) transport via ABC system (periplasm to cytoplasm) | ATP [cytosol] + H2O [cytosol] + Fe3+ [periplasm] -> ADP [cytosol] + Fe3+ [cytosol] + H+ [cytosol] + Phosphate [cytosol] | several | 3.6.3.30 | PCC6301pg_RS07315 [WP_011242460_1] and WP_011242462.1 and WP_011242463.1 | -
Potassium transport in via proton symport (periplasm) | H+ [periplasm] + Potassium [periplasm] -> H+ [cytosol] + Potassium [cytosol] | several | - | WP_011242600.1 or PCC6301pg_RS03540 [WP_011243158_1] or WP_081422175.1 or (PCC6301pg_RS05630 [WP_011242780_1] and WP_011242781.1 and PCC6301pg_RS05155 [WP_011242870_1]) | -
Magnesium (Mg+2) ABC transporter (ubtake, periplasm) | ATP [cytosol] + H2O [cytosol] + Magnesium [periplasm] -> ADP [cytosol] + H+ [cytosol] + Magnesium [cytosol] + Phosphate [cytosol] | several | 3.6.3.2 | WP_011242596.1 or WP_011242779.1 | -
Manganese (Mn+2) transport out via proton antiport (periplasm) | Mn2+ [cytosol] + H+ [periplasm] -> H+ [cytosol] + Mn2+ [periplasm] | several | - | cdf31 [WP_011244417_1] | -
Sodium transport out via proton antiport (cytoplasm to periplasm) | Sodium [cytosol] + H+ [periplasm] -> H+ [cytosol] + Sodium [periplasm] | several | - | WP_011243040.1 or PCC6301pg_RS02810 [WP_011243287_1] or PCC6301pg_RS12375 [WP_011244021_1] or WP_011244054.1 or PCC6301pg_RS01575 [WP_011377529_1] or WP_081422182.1 | -
Ammonia reversible transport (periplasm) | Ammonium [periplasm] <-> Ammonium [cytosol] | several | - | WP_011244131.1 (can also be spontaneous) | -
O2 transport via diffusion (periplasm) | O2 [periplasm] <-> O2 [cytosol] | several | - | none (spontaneous) | -
Phosphate reversible transport via symport (periplasm) | H+ [periplasm] + Phosphate [periplasm] <-> H+ [cytosol] + Phosphate [cytosol] | several | - | PCC6301pg_RS00945 [WP_011243638_1] | -
Salmochelin S4 Fe III transport via ABC system periplasm | ATP [cytosol] + H2O [cytosol] + Salmochelin-S4-Fe-III [periplasm] -> ADP [cytosol] + H+ [cytosol] + Phosphate [cytosol] + Salmochelin-S4-Fe-III [cytosol] | several | - | - | -
Salmochelin S4 Fe III reduction Fe III unloading | Reduced riboflavin + 2 Salmochelin-S4-Fe-III -> 2 Fe2+ + 2 H+ + Riboflavin + 2 Salmochelin-S4 | cytosol | - | - | -
Salmochelin S4 transport secretion periplasm | H+ [periplasm] + Salmochelin-S4 [periplasm] -> H+ [cytosol] + Salmochelin-S4 [extracellular space] | several | - | - | -
Sulfate transport in via proton symport (periplasm to cytoplasm) | H+ [periplasm] + Sulfate [periplasm] -> H+ [cytosol] + Sulfate [cytosol] | several | - | PCC6301pg_RS01885 [WP_011243459_1] | -
Sulfate transport via ABC system (periplasm) | ATP [cytosol] + H2O [cytosol] + Sulfate [periplasm] -> ADP [cytosol] + H+ [cytosol] + Phosphate [cytosol] + Sulfate [cytosol] | several | 3.6.3.25 | cysW [WP_011244715_1] and WP_011244718.1 and WP_011244719.1 and PCC6301pg_RS08710 [WP_011378138_1] | -
Nickle (Ni+2) transport out via proton antiport (periplasm) | Nickel [cytosol] + H+ [periplasm] -> H+ [cytosol] + Nickel [periplasm] | several | - | cdf31 [WP_011244417_1] | -
Nickel (+2) transport in via permease (no H+) | Nickel [periplasm] -> Nickel [cytosol] | several | - | - | -
Zinc (Zn+2) transport out via proton antiport (periplasm) | Zinc [cytosol] + H+ [periplasm] -> H+ [cytosol] + Zinc [periplasm] | several | - | cdf31 [WP_011244417_1] | -
Zinc transport in via permease (no H+) | Zinc [periplasm] -> Zinc [cytosol] | several | - | - | -

Genes: cax, PCC6301pg_RS01240, clcA, WP_011242608.1, cdf31, PCC6301pg_RS03120, PCC6301pg_RS07315, WP_011242462.1, WP_011242463.1, WP_011242600.1, PCC6301pg_RS03540, WP_081422175.1, PCC6301pg_RS05630, WP_011242781.1, PCC6301pg_RS05155, WP_011242596.1, WP_011242779.1, WP_011243040.1, PCC6301pg_RS02810, PCC6301pg_RS12375, WP_011244054.1, PCC6301pg_RS01575, WP_081422182.1, WP_011244131.1, PCC6301pg_RS00945, PCC6301pg_RS01885, cysW, WP_011244718.1, WP_011244719.1, PCC6301pg_RS08710

Subsystem: Inorganic Ion Transport and Metabolism